Lipid metabolism > sphingolipid biosynthesis > sphingoid long-chain base kinase
Elaeis guineensis, MapMan bin assignment (PLAZA 5.0)

Identifier: 5.4.8
Parent bin: Lipid metabolism > sphingolipid biosynthesis

Genes assigned to this bin (3):
- p5.00_sc00002_p0292
- p5.00_sc00013_p0043
- p5.00_sc00016_p0200
